1,2-propanediol degradation in Desulfofundulus salinus

Class: Polyol metabolism. Proteins placed by automatic annotation (unreviewed entries).

Member: phosphate propanoyltransferase (EC 2.3.1.222). Genes: pduL (D7024_13550, A0A494WYL4)
  propanoyl-CoA + phosphate = propanoyl phosphate + CoA [RHEA:28046]
